Reactions with no subsystem in Burkholderia multivorans (strain ATCC 17616 / 249) (part 1 of 7)
Subsystem of Path2Models BMID000000140961, a genome-scale metabolic model of Burkholderia multivorans (strain ATCC 17616 / 249). It holds 905 reactions and 950 genes.

reaction | equation | compartment | EC | gene rule | PMID
MNXR15891_i: R05062 | prop-2-ynal + pyrroloquinoline quinol(3-) ⇌ prop-2-yn-1-ol + pyrroloquinoline quinone | intracellular | 1.1.2.8, 1.1.99.8 | Bmul_5972 | -
MNXR14767_i: Cystathionine L-homocysteine-lyase (deaminating) | H2O + cystathionine ⇌ homocysteine zwitterion + NH4(+) + pyruvate | intracellular | 4.4.1.8 | Bmul_1491 | -
RXN0-5219 | NH4(+) + H(+) ⇌ NH4(+) | intracellular | - | - | -
MNXR23506_i | NH4(+) ⇌ NH4(+) + H2O | intracellular | - | - | -
MNXR63351_i | 2 H(+) + H2O + dioxygen + 4-Imidazolone-5-propanoate ⇌ NH4(+) + formate + 4-oxoglutaramate | intracellular | - | - | -
MNXR55423_i: R09094 | H(+) + formate ⇌ CO(2) + H2 | intracellular | - | Bmul_2364 or Bmul_2365 or Bmul_2366 or Bmul_2367 or Bmul_4595 or Bmul_4596 or Bmul_4597 or Bmul_4598 or Bmul_5420 or MetaCyc_GIYO_4353_MONOMER | -
MNXR4132_i: pyruvate:NAD+ 2-oxidoreductase (CoA-acetylating) | CoA + pyruvate + NAD(+) ⇌ NADH(2-) + CO(2) + acetyl-CoA(4-) | intracellular | 1.2.1.-, 1.2.1.51, 1.2.4.1, 1.8.1.4, 2.3.1.12 | Bmul_1133 or Bmul_1134 or Bmul_1135 or Bmul_1434 or Bmul_1435 or Bmul_1436 or Bmul_1745 or Bmul_3949 or MetaCyc_GIYO_3312_MONOMER | -
MNXR48676_i: Acetyl-CoA:carbon-dioxide ligase (ADP-forming) | acetyl-CoA(4-) + Carboxybiotin-carboxyl-carrier protein ⇌ malonyl-CoA(5-) + Holo-[carboxylase] | intracellular | 6.4.1.2 | Bmul_0367 or Bmul_1205 or Bmul_2779 or Bmul_2780 or Bmul_4619 | -
MNXR48675_i: biotin-carboxyl-carrier-protein:carbon-dioxide ligase (ADP-forming) | ATP + bicarbonate + Holo-[carboxylase] ⇌ Carboxybiotin-carboxyl-carrier protein + ADP + phosphate | intracellular | 6.3.4.14 | Bmul_0367 or Bmul_2780 or Bmul_1205 or Bmul_2779 or Bmul_4619 | -
MNXR20296_i | H(+) + CoA + Aliphatic-N-Acetyl-Diamines ⇌ an aliphatic α,ω-diamine + acetyl-CoA(4-) | intracellular | 2.3.1.57 | MetaCyc_GIYO_80_MONOMER or MetaCyc_GIYO_2374_MONOMER | -
MNXR63950_i | CoA + 3-oxo-5,6-dehydrosuberyl-CoA ⇌ acetyl-CoA(4-) + 2,3-dehydroadipyl-CoA | intracellular | 2.3.1.16, 2.3.1.n11 | MetaCyc_GIYO_5161_MONOMER or MetaCyc_GIYO_381_MONOMER or MetaCyc_GIYO_771_MONOMER or MetaCyc_GIYO_1871_MONOMER or MetaCyc_GIYO_2679_MONOMER | -
MNXR63951_i | H2O + 2,3-dehydroadipyl-CoA ⇌ 3-hydroxyadipyl-CoA | intracellular | 4.2.1.17 | MetaCyc_GIYO_4002_MONOMER or MetaCyc_GIYO_4375_MONOMER or MetaCyc_GIYO_4853_MONOMER or MetaCyc_GIYO_4854_MONOMER or MetaCyc_GIYO_5045_MONOMER or MetaCyc_GIYO_5311_MONOMER or MetaCyc_GIYO_380_MONOMER or MetaCyc_GIYO_383_MONOMER or MetaCyc_GIYO_492_MONOMER or MetaCyc_GIYO_1571_MONOMER or MetaCyc_GIYO_2211_MONOMER or MetaCyc_GIYO_2678_MONOMER or MetaCyc_GIYO_2859_MONOMER | -
MNXR22325_i | CoA + 3,22-dioxochol-4-en-24-oyl-CoA ⇌ acetyl-CoA(4-) + 3-oxo-23,24-bisnorchol-4-en-22-oyl-CoA | intracellular | 2.3.1.16 | MetaCyc_GIYO_5161_MONOMER or MetaCyc_GIYO_381_MONOMER or MetaCyc_GIYO_771_MONOMER or MetaCyc_GIYO_1871_MONOMER or MetaCyc_GIYO_2679_MONOMER | -
MNXR62678_i | 3-oxo-23,24-bisnorchol-4-en-22-oyl-CoA + an oxidized electron acceptor ⇌ 3-oxo-23,24-bisnorchol-4,17(20)-dien-22-oyl-CoA + AH2 | intracellular | 1.3.99.- | - | -
MNXR22339_i | 3-oxo-23,24-bisnorchol-4,17(20)-dien-22-oyl-CoA + H2O ⇌ 3-oxo-23,24-bisnorchol-4-en-17-ol-22-oyl-CoA | intracellular | 4.2.1.- | - | -
MNXR62679_i | androstenedione + propanoyl-CoA ⇌ 3-oxo-23,24-bisnorchol-4-en-17-ol-22-oyl-CoA | intracellular | 2.3.1.- | MetaCyc_GIYO_771_MONOMER | -
MNXR56677_i: succinate:acceptor oxidoreductase | AH2 + fumarate(2-) ⇌ succinate(2-) + an oxidized electron acceptor | intracellular | 1.3.99.1 | Bmul_4645 or Bmul_4646 or Bmul_4647 or Bmul_4648 or Bmul_5498 or Bmul_5773 or Bmul_5837 or Bmul_5838 or Bmul_5839 or Bmul_5840 or MetaCyc_GIYO_1947_MONOMER or MetaCyc_GIYO_5393_MONOMER | -
MNXR62255_i | 2 H(+) + ascorbate + an oxidized electron acceptor ⇌ AH2 + Ascorbate radical | intracellular | - | - | -
MNXR63289_i | H(+) + 2-acetyllactate + an oxidized electron acceptor ⇌ CO(2) + butane-2,3-dione + AH2 | intracellular | - | - | -
MNXR56309_i: NADH:acceptor oxidoreductase | H(+) + NADH(2-) + an oxidized electron acceptor ⇌ AH2 + NAD(+) | intracellular | 1.6.99.3, 1.6.99.5 | MetaCyc_GIYO_3688_MONOMER or MetaCyc_GIYO_4573_MONOMER or MetaCyc_GIYO_2225_MONOMER or MetaCyc_GIYO_2228_MONOMER or MetaCyc_GIYO_2229_MONOMER or MetaCyc_GIYO_2230_MONOMER or MetaCyc_GIYO_2231_MONOMER or MetaCyc_GIYO_2232_MONOMER or MetaCyc_GIYO_2233_MONOMER or MetaCyc_GIYO_3270_MONOMER or MetaCyc_GIYO_876_MONOMER | -
MNXR58323_i | 2 H2O + linoleate + an oxidized electron acceptor ⇌ AH2 + oleate + dioxygen | intracellular | 1.14.19.-, 1.14.19.6 | MetaCyc_GIYO_5272_MONOMER or MetaCyc_GIYO_2643_MONOMER | -
MNXR56260_i: NADPH:acceptor oxidoreductase | H(+) + NADPH + an oxidized electron acceptor ⇌ AH2 + NADP(+) | intracellular | 1.6.99.1, 1.6.99.6 | MetaCyc_GIYO_4181_MONOMER or MetaCyc_GIYO_4606_MONOMER | -
MNXR62673_i | 3-oxochol-4-en-24-oyl-CoA + an oxidized electron acceptor ⇌ 3-oxochol-4,22-dien-24-oyl-CoA + AH2 | intracellular | 1.3.99.- | - | -
MNXR22323_i | 3-oxochol-4,22-dien-24-oyl-CoA + H2O ⇌ 22-hydroxy-3-oxochol-4-en-24-oyl-CoA | intracellular | 4.2.1.- | - | -
MNXR22324_i | H(+) + NADH(2-) + 3,22-dioxochol-4-en-24-oyl-CoA ⇌ NAD(+) + 22-hydroxy-3-oxochol-4-en-24-oyl-CoA | intracellular | 1.1.1.35 | MetaCyc_GIYO_4924_MONOMER or MetaCyc_GIYO_2680_MONOMER or MetaCyc_GIYO_6147_MONOMER | -
MNXR15207_i: 2-Propyn-1-al:NAD+ oxidoreductase | H2O + prop-2-ynal + NAD(+) ⇌ 2 H(+) + NADH(2-) + propynoate | intracellular | 1.2.1.3 | Bmul_0132 or Bmul_0874 or Bmul_3451 or Bmul_6014 or Bmul_6123 | -
MNXR595_i: 2-Oxoglutarate dehydrogenase complex | CoA + 2-oxoglutarate + NAD(+) ⇌ NADH(2-) + CO(2) + succinyl-CoA(5-) | intracellular | 1.2.1.52, 1.2.4.2, 1.8.1.4, 2.3.1.61 | Bmul_1135 or Bmul_1745 or Bmul_1746 or Bmul_1747 or Bmul_3949 | -
MNXR48458_i: 2-oxoglutarate:[dihydrolipoyllysine-residue succinyltransferase]-lipoyllysine 2-oxidoreductase (decarboxylating, acceptor-succinylating) | 2 H(+) + 2-oxoglutarate + Enzyme N6-(lipoyl)lysine ⇌ CO(2) + [Dihydrolipoyllysine-residue succinyltransferase] S-succinyldihydrolipoyllysine | intracellular | 1.2.4.2 | Bmul_1135 or Bmul_1745 or Bmul_1746 or Bmul_1747 or Bmul_3949 | -
MNXR5662_i: RXN-13158.c | NAD(+) + (2R,3S)-3-isopropylmalate(2-) ⇌ NADH(2-) + CO(2) + 4-methyl-2-oxopentanoate | intracellular | 1.1.1.85 | Bmul_4627 or MetaCyc_GIYO_3881_MONOMER | -
MNXR61998_i | H(+) + 4-methyl-2-oxopentanoate + an [apo BCAA dehydrogenase E2 protein] N6-lipoyl-L-lysine ⇌ a [apo BCAA dehydrogenase E2 protein] N6-S-[3-methylbutanoyl]dihydrolipoyl-L-lysine + CO(2) | intracellular | 1.2.4.4 | - | -
MNXR61993_i | a [apo BCAA dehydrogenase E2 protein] N6-S-[3-methylbutanoyl]dihydrolipoyl-L-lysine + CoA ⇌ an [apo BCAA dehydrogenase E2 protein] N6-dihydrolipoyl-L-lysine + isovaleryl-CoA | intracellular | 2.3.1.168 | - | -
MNXR37192_i | 2-methylbutanoyl-CoA + an [apo BCAA dehydrogenase E2 protein] N6-dihydrolipoyl-L-lysine ⇌ [lipoamide acyltransferase] N6-S-[2-methylbutanoyl]dihydrolipoyl-L-lysine + CoA | intracellular | 2.3.1.168 | - | -
MNXR20554_i | (S)-3-methyl-2-oxovalerate + an [apo BCAA dehydrogenase E2 protein] N6-lipoyl-L-lysine ⇌ [lipoamide acyltransferase] N6-S-[2-methylbutanoyl]dihydrolipoyl-L-lysine + CO(2) | intracellular | 1.2.4.4 | - | -
MNXR731_i: R03758 | 2 H(+) + L-2-amino-3-oxobutanoate ⇌ ammonioacetone + CO(2) | intracellular | 1.1.1.103 | - | -
MNXR62871_i | H(+) + 3-oxo monocarboxylic acid ⇌ CO(2) + methyl ketone | intracellular | 4.1.1.- | - | -
MNXR63219_i | H(+) + a 2(R)-hydroperoxy fatty acid ⇌ CO(2) + H2O + fatty aldehyde | intracellular | - | - | -
MNXR63220_i | H2O + fatty aldehyde + NAD(+) ⇌ H(+) + NADH(2-) + fatty acid anion | intracellular | 1.2.1.3 | MetaCyc_GIYO_4057_MONOMER or MetaCyc_GIYO_4928_MONOMER or MetaCyc_GIYO_5062_MONOMER or MetaCyc_GIYO_382_MONOMER or MetaCyc_GIYO_1735_MONOMER or MetaCyc_GIYO_2382_MONOMER or MetaCyc_GIYO_3131_MONOMER or MetaCyc_GIYO_5404_MONOMER or MetaCyc_GIYO_5452_MONOMER or MetaCyc_GIYO_5509_MONOMER | -
MNXR61866_i | fatty acid anion + 1-alkyl-glycerone 3-phosphate ⇌ 1-acylglycerone 3-phosphate + fatty alcohol | intracellular | 2.5.1.26 | MetaCyc_GIYO_3931_MONOMER | -
MNXR14623_i: 3-Acylpyruvate acylhydrolase | H2O + 3-acylpyruvate ⇌ H(+) + pyruvate + fatty acid anion | intracellular | 3.7.1.5 | MetaCyc_GIYO_4065_MONOMER or MetaCyc_GIYO_4362_MONOMER | -
MNXR59385_i: 1,2-Diacyl-sn-glycerol acylhydrolase | H2O + 1,2-diacyl-sn-glycerol ⇌ H(+) + 2-acylglycerol + fatty acid anion | intracellular | 3.1.1.-, 3.1.1.3 | - | -
MNXR63184_i | 2-acylglycerol ⇌ a monoacylglycerol | intracellular | - | - | -
MNXR10704_i: Acyl-CoA hydrolase | H2O + acyl-CoA ⇌ H(+) + CoA + fatty acid anion | intracellular | 3.1.2.18, 3.1.2.19, 3.1.2.20 | MetaCyc_GIYO_2675_MONOMER or MetaCyc_GIYO_1025_MONOMER | -
MNXR6741_i: Acyl phosphate phosphohydrolase | H(+) + fatty acid anion + phosphate ⇌ acyl monophosphate + H2O | intracellular | 3.6.1.7 | MetaCyc_GIYO_5264_MONOMER | -
MNXR7062_i: N-Acyl-D-amino acid amidohydrolase | H2O + a N-acyl-D-amino acid ⇌ fatty acid anion + a D-amino acid | intracellular | 3.5.1.81 | MetaCyc_GIYO_2700_MONOMER or MetaCyc_GIYO_5494_MONOMER | -
MNXR35946_i: Monocarboxylic acid amide amidohydrolase | H2O + monocarboxylic acid amide ⇌ H(+) + NH4(+) + fatty acid anion | intracellular | 3.5.1.4 | MetaCyc_GIYO_3762_MONOMER or MetaCyc_GIYO_868_MONOMER or MetaCyc_GIYO_1273_MONOMER or MetaCyc_GIYO_3428_MONOMER or MetaCyc_GIYO_4417_MONOMER or MetaCyc_GIYO_4498_MONOMER or MetaCyc_GIYO_3079_MONOMER | -
MNXR59497_i: Alkanal,reduced-FMN:oxygen oxidoreductase (1-hydroxylating, luminescing) | 2 H(+) + H2O + hnu + flavin mononucleotide + fatty acid anion ⇌ FMNH2 + aldehyde + dioxygen | intracellular | 1.14.14.3 | MetaCyc_GIYO_1109_MONOMER | -
MNXR14636_i: primary_alcohol:NADP+ oxidoreductase | H(+) + aldehyde + NADPH ⇌ NADP(+) + a primary alcohol | intracellular | 1.1.1.2, 1.1.1.71 | MetaCyc_GIYO_130_MONOMER | -
MNXR59196_i: Glycerophosphodiester glycerophosphohydrolase | H2O + glycerol 1-phosphodiester ⇌ H(+) + sn-glycerol 3-phosphate(2-) + a primary alcohol | intracellular | 3.1.4.46 | MetaCyc_GIYO_4174_MONOMER or MetaCyc_GIYO_2950_MONOMER | -
MNXR62107_i | H2O + NAD(+) + a primary alcohol ⇌ H(+) + NADH(2-) + alkyl hydroperoxide | intracellular | 1.8.1.- | MetaCyc_GIYO_3409_MONOMER or MetaCyc_GIYO_4011_MONOMER or MetaCyc_GIYO_4178_MONOMER or MetaCyc_GIYO_4545_MONOMER or MetaCyc_GIYO_5167_MONOMER or MetaCyc_GIYO_1914_MONOMER | -
MNXR61450_i | [protein]-disulfide + H2O + a primary alcohol ⇌ alkyl hydroperoxide + 2 peptidyl-cysteine | intracellular | 1.11.1.15 | MetaCyc_GIYO_454_MONOMER or MetaCyc_GIYO_4012_MONOMER or MetaCyc_GIYO_1913_MONOMER | -
MNXR63926_i | thioredoxin + alkyl hydroperoxide ⇌ thioredoxin disulfide + H2O + a primary alcohol | intracellular | 1.11.1.15 | MetaCyc_GIYO_1129_MONOMER or MetaCyc_GIYO_4012_MONOMER or MetaCyc_GIYO_1913_MONOMER | -
MNXR61891_i | acceptor beta-D-glucuronoside + H2O ⇌ a primary alcohol + D-glucuronate | intracellular | 3.2.1.31 | - | -
MNXR59606_i: alkane,reduced-flavoprotein:oxygen oxidoreductase (RH-hydroxylating) | H2O + an oxidized flavoprotein + a primary alcohol ⇌ a reduced flavoprotein + A + dioxygen | intracellular | 1.14.14.1 | MetaCyc_GIYO_5564_MONOMER or MetaCyc_GIYO_5574_MONOMER or MetaCyc_GIYO_4818_MONOMER | -
MNXR24651_i | H2O + an oxidized flavoprotein + norcotinine ⇌ N'-hydroxymethyl-norcotinine + a reduced flavoprotein + dioxygen | intracellular | 1.14.14.- | MetaCyc_GIYO_4818_MONOMER | -
MNXR64127_i | N'-hydroxymethyl-norcotinine + H2O + an oxidized flavoprotein ⇌ a reduced flavoprotein + dioxygen + (-)-cotinine | intracellular | 1.14.14.1 | MetaCyc_GIYO_4818_MONOMER | -
MNXR64122_i | 5'-hydroxycotinine + H2O + an oxidized flavoprotein ⇌ a reduced flavoprotein + dioxygen + (-)-cotinine | intracellular | 1.14.14.1 | MetaCyc_GIYO_4818_MONOMER | -
MNXR64120_i | H2O + an oxidized flavoprotein + trans-3-hydroxycotinine ⇌ a reduced flavoprotein + dioxygen + (-)-cotinine | intracellular | 1.14.14.1 | MetaCyc_GIYO_4818_MONOMER | -
MNXR24636_i | H2O + an oxidized flavoprotein + 2'-hydroxynicotine ⇌ (S)-nicotine + a reduced flavoprotein + dioxygen | intracellular | 1.14.14.1 | MetaCyc_GIYO_4818_MONOMER | -
MNXR24689_i | (S)-nicotine + a reduced flavoprotein ⇌ nicotine-Δ1'5'-iminium ion + an oxidized flavoprotein | intracellular | 1.14.14.1 | MetaCyc_GIYO_4818_MONOMER | -
MNXR23496_i | H2O + an oxidized flavoprotein + 3,4-dihydroxybenzaldehyde ⇌ a reduced flavoprotein + dioxygen + 4-hydroxybenzaldehyde | intracellular | 1.14.14.1 | MetaCyc_GIYO_4818_MONOMER | -
MNXR23379_i | hydroxyacetone + H2O + an oxidized flavoprotein ⇌ a reduced flavoprotein + acetone + dioxygen | intracellular | 1.14.14.1 | MetaCyc_GIYO_4818_MONOMER | -
MNXR21195_i | H2O + an oxidized flavoprotein + formaldehyde + N-acetylserotonin ⇌ melatonin + a reduced flavoprotein + dioxygen | intracellular | 1.14.14.1 | MetaCyc_GIYO_4818_MONOMER | -
MNXR64130_i | hydroxybupropion + H2O + an oxidized flavoprotein ⇌ a reduced flavoprotein + dioxygen + bupropion | intracellular | 1.14.14.1 | MetaCyc_GIYO_4818_MONOMER | -
MNXR62772_i | D-mannopyranose + H2O + an oxidized flavoprotein ⇌ a reduced flavoprotein + 1,5-anhydro-D-mannitol + dioxygen | intracellular | 1.14.14.1 | MetaCyc_GIYO_4818_MONOMER | -
MNXR8784_i: 1,5-anhydro-D-mannitol:NADP+ oxidoreductase | H(+) + 1,5-anhydro-D-fructose + NADPH ⇌ 1,5-anhydro-D-mannitol + NADP(+) | intracellular | 1.1.1.292 | - | -
MNXR55919_i: squalene synthase | H(+) + 2 Farnesyl diphosphate + NADPH ⇌ 2 diphosphate(3-) + squalene + NADP(+) | intracellular | 2.5.1.21 | Bmul_4328 | -
MNXR3850_i: nitric oxide, NADPH2:oxygen oxidoreductase | H(+) + 2 nitrate + NADP(+) ⇌ 2 nitric oxide + 2 dioxygen + NADPH | intracellular | 1.14.12.17 | MetaCyc_GIYO_589_MONOMER or MetaCyc_GIYO_5961_MONOMER | -
MNXR21517_i: R09996 | dioxygen + dinitrogen ⇌ 2 nitric oxide | intracellular | - | - | -
MNXR62051_i | H2O + nitric oxide + ferricytochrome c ⇌ 2 H(+) + nitrite + a reduced c-type cytochrome | intracellular | 1.7.2.1 | MetaCyc_GIYO_4154_MONOMER | -
MNXR61999_i | (S)-lactate + 2 ferricytochrome c ⇌ 2 a reduced c-type cytochrome + pyruvate | intracellular | 1.1.2.3 | MetaCyc_GIYO_1545_MONOMER or MetaCyc_GIYO_5723_MONOMER | -
MNXR61915_i | 2 H2O + 2 ferricytochrome c ⇌ 2 a reduced c-type cytochrome + hydrogen peroxide | intracellular | 1.11.1.5 | MetaCyc_GIYO_4072_MONOMER or MetaCyc_GIYO_3877_MONOMER or MetaCyc_GIYO_4230_MONOMER or MetaCyc_GIYO_1328_MONOMER | -
MNXR61920_i | 2 H(+) + 2 a reduced c-type cytochrome + pyruvate ⇌ 2 ferricytochrome c + (R)-lactate | intracellular | 1.1.2.4 | MetaCyc_GIYO_587_MONOMER or MetaCyc_GIYO_1379_MONOMER or MetaCyc_GIYO_3144_MONOMER | -
MNXR61449_i | 2 a reduced c-type cytochrome + L-glutamine residue ⇌ an ubiquinol + 2 ferricytochrome c | intracellular | 1.10.2.2 | MetaCyc_GIYO_2908_MONOMER | -
MNXR21696_i | H(+) + an ubiquinol + S-adenosyl-L-homocysteine ⇌ S-adenosyl-L-methionine + a demethylated ubiquinol | intracellular | 2.1.1.64 | MetaCyc_GIYO_972_MONOMER | -
MNXR19362_i: S-Adenosyl-L-methionine:unsaturated-phospholipid methyltransferase (cyclizing) | H(+) + S-adenosyl-L-homocysteine + a phospholipid cyclopropane fatty acid ⇌ a phospholipid olefinic fatty acid + S-adenosyl-L-methionine | intracellular | 2.1.1.79 | MetaCyc_GIYO_2531_MONOMER or MetaCyc_GIYO_5688_MONOMER or MetaCyc_GIYO_5692_MONOMER | -
MNXR6043_i | S-adenosyl-L-homocysteine + precorrin-2(7-) ⇌ S-adenosyl-L-methionine + precorrin-1(8-) | intracellular | 2.1.1.107 | MetaCyc_GIYO_1656_MONOMER or MetaCyc_GIYO_1678_MONOMER | -
MNXR5475_i: S-adenosyl-L-methionine:uroporphyrinogen-III C-methyltransferase | H(+) + S-adenosyl-L-homocysteine + precorrin-1(8-) ⇌ S-adenosyl-L-methionine + uroporphyrinogen III(8-) | intracellular | 2.1.1.107 | MetaCyc_GIYO_1656_MONOMER or MetaCyc_GIYO_1678_MONOMER | -
MNXR19361_i | H(+) + S-adenosyl-L-homocysteine + a protein L-β-isoaspartate α-methyl ester ⇌ S-adenosyl-L-methionine + a [protein]-L-β-isoaspartate | intracellular | 2.1.1.77 | MetaCyc_GIYO_757_MONOMER or MetaCyc_GIYO_1790_MONOMER or MetaCyc_GIYO_2350_MONOMER | -
MNXR32316_i | H(+) + S-adenosyl-L-homocysteine + acetate + precorrin-6A ⇌ precorrin-5(8-) + S-adenosyl-L-methionine + H2O | intracellular | 2.1.1.152 | - | -
MNXR35271_i | H(+) + S-adenosyl-L-homocysteine + ubiquinol-9 ⇌ S-adenosyl-L-methionine + 3-demethylubiquinol-9 | intracellular | 2.1.1.64 | MetaCyc_GIYO_972_MONOMER | -
MNXR22837_i | H(+) + dihydrosterculate + S-adenosyl-L-homocysteine ⇌ S-adenosyl-L-methionine + oleate | intracellular | 2.1.1.- | MetaCyc_GIYO_2531_MONOMER or MetaCyc_GIYO_5688_MONOMER or MetaCyc_GIYO_5692_MONOMER | -
MNXR13760_i | H(+) + S-adenosyl-L-homocysteine + ubiquinol-6 ⇌ S-adenosyl-L-methionine + 3-demethylubiquinol-6 | intracellular | 2.1.1.64 | MetaCyc_GIYO_972_MONOMER | -
MNXR59168_i: S-adenosyl-L-methionine:tRNA 5-methylaminomethyl-2-thiouridine methyltransferase | H(+) + S-adenosyl-L-homocysteine + tRNA containing 5-methylaminomethyl-2-thiouridylate ⇌ S-adenosyl-L-methionine + a tRNA containing 5-aminomethyl-2-thiouridine | intracellular | 2.1.1.61 | MetaCyc_GIYO_3_MONOMER or MetaCyc_GIYO_552_MONOMER | -
_2.1.1.61-RXN: 2.1.1.61-RXN | polynucleotide + S-adenosyl-L-methionine ⇌ S-adenosyl-L-homocysteine + tRNA containing 5-methylaminomethyl-2-thiouridylate | intracellular | - | MetaCyc_GIYO_552_MONOMER | -
MNXR24134_i | selenophosphate + tRNA containing 5-methylaminomethyl-2-thiouridylate ⇌ tRNA containing 5-methylaminomethyl-2-selenouridine + unknown | intracellular | - | MetaCyc_GIYO_1595_MONOMER | -
MNXR23444_i | H(+) + NADH(2-) + FMNH2 + dioxygen ⇌ 5,6-dimethylbenzimidazole + D-erythrose 4-phosphate(2-) + unknown + NAD(+) | intracellular | 1.14.99.40 | MetaCyc_GIYO_679_MONOMER | -
MNXR2968_i: L-Histidinol:NAD+ oxidoreductase | 3 H(+) + 2 NADH(2-) + L-histidine zwitterion ⇌ L-histidinol(1+) + H2O + 2 NAD(+) | intracellular | 1.1.1.23 | Bmul_0328 or MetaCyc_GIYO_2924_MONOMER | -
MNXR24085_i | 2 H(+) + NADH(2-) + 5-chlorosalicylate + dioxygen ⇌ CO(2) + H2O + 4-chlorocatechol + NAD(+) | intracellular | 1.14.13.1 | MetaCyc_GIYO_3960_MONOMER or MetaCyc_GIYO_4067_MONOMER or MetaCyc_GIYO_4468_MONOMER | -
MNXR24084_i | 2 H(+) + NADH(2-) + 4-chlorosalicylate + dioxygen ⇌ CO(2) + H2O + 4-chlorocatechol + NAD(+) | intracellular | 1.14.13.1 | MetaCyc_GIYO_3960_MONOMER or MetaCyc_GIYO_4067_MONOMER or MetaCyc_GIYO_4468_MONOMER | -
MNXR55115_i | H(+) + H(+) + 3-ureido-isobutyrate + H2O ⇌ CO(2) + NH4(+) + (R)-3-aminoisobutyric acid zwitterion | intracellular | 3.5.1.6 | - | -
MNXR20901_i | H(+) + NADH(2-) + 2-iodobenzoate + dioxygen ⇌ CO(2) + iodide + catechol + NAD(+) | intracellular | 1.14.12.13 | MetaCyc_GIYO_5282_MONOMER | -
MNXR20900_i | H(+) + NADH(2-) + 2-bromobenzoate + dioxygen ⇌ CO(2) + catechol + NAD(+) + bromide | intracellular | 1.14.12.13 | MetaCyc_GIYO_5282_MONOMER | -
MNXR20899_i | H(+) + NADH(2-) + dioxygen + 2-fluorobenzoate ⇌ CO(2) + catechol + NAD(+) + fluoride | intracellular | 1.14.12.13 | MetaCyc_GIYO_5282_MONOMER | -
MNXR9911_i: R02857 | H(+) + glycolate + fluoride ⇌ fluoroacetate + H2O | intracellular | 3.8.1.3 | MetaCyc_GIYO_4485_MONOMER or MetaCyc_GIYO_274_MONOMER | -
MNXR20832_i | 2 H(+) + NADH(2-) + 5-methylsalicylate + dioxygen ⇌ CO(2) + H2O + NAD(+) + 4-methylcatechol | intracellular | 1.14.13.1 | MetaCyc_GIYO_3960_MONOMER or MetaCyc_GIYO_4067_MONOMER or MetaCyc_GIYO_4468_MONOMER | -
MNXR11510_i | 2 H(+) + urea-1-carboxylate + ADP + phosphate ⇌ urea + CO(2) + H2O + ATP | intracellular | 6.3.4.6 | MetaCyc_GIYO_2885_MONOMER | -
MNXR9219_i | 2 H(+) + S-adenosyl-L-methionine + cobalt-precorrin-7 ⇌ CO(2) + S-adenosyl-L-homocysteine + cobalt-precorrin-8x | intracellular | 2.1.1.196 | - | -
MNXR37818_i | cobalt-precorrin-8x ⇌ cobyrinate | intracellular | - | - | -
MNXR63614_i | 2 H2O + 2 ATP + 2 L-glutamine zwitterion + cobyrinate ⇌ 3 H(+) + 2 ADP + 2 L-glutamate + 2 phosphate + cob(II)yrinic acid a,c diamide(4-) | intracellular | 6.3.5.11 | MetaCyc_GIYO_1653_MONOMER or MetaCyc_GIYO_2397_MONOMER | -
MNXR62101_i | 3 H(+) + flavin mononucleotide + 2 cob(I)yrinate a,c-diamide ⇌ FMNH2 + 2 cob(II)yrinic acid a,c diamide(4-) | intracellular | 1.16.8.1 | MetaCyc_GIYO_679_MONOMER | -
MNXR61228_i: nitrilotriacetate,FMNH2:oxygen oxidoreductase (glyoxylate-forming) | H2O + ammoniodiacetate + flavin mononucleotide + glyoxylate ⇌ FMNH2 + dioxygen + nitrilotriacetate | intracellular | 1.14.14.10 | MetaCyc_GIYO_5411_MONOMER or MetaCyc_GIYO_4313_MONOMER | -
MNXR55407_i | H(+) + butanal + H2O + flavin mononucleotide + HSO(3)(-) ⇌ FMNH2 + dioxygen + butane-1-sulfonate | intracellular | 1.14.14.5 | MetaCyc_GIYO_4169_MONOMER or MetaCyc_GIYO_5130_MONOMER or MetaCyc_GIYO_1573_MONOMER or MetaCyc_GIYO_5424_MONOMER | -
MNXR55404_i | H(+) + H2O + glycolaldehyde + flavin mononucleotide + HSO(3)(-) ⇌ 2-hydroxyethane-1-sulfonate + FMNH2 + dioxygen | intracellular | 1.14.14.5 | MetaCyc_GIYO_4169_MONOMER or MetaCyc_GIYO_5130_MONOMER or MetaCyc_GIYO_1573_MONOMER or MetaCyc_GIYO_5424_MONOMER | -
MNXR22215_i | 2 Fe(2+) + 2 dioxygen ⇌ 2 Fe(3+) + 2 superoxide | intracellular | - | - | -
MNXR62621_i | H(+) + Fe(2+) + hydrogen peroxide ⇌ Fe(3+) + H2O + hydroxyl | intracellular | - | - | -
MNXR62372_i | H(+) + 8-oxo-dGTP ⇌ dGTP(3-) + hydroxyl | intracellular | - | - | -
MNXR62371_i | H(+) + 8-oxo-GTP ⇌ GTP + hydroxyl | intracellular | - | - | -
MNXR24366_i | H2O + dGTP(3-) + an oxidized flavodoxin ⇌ a reduced flavodoxin + GTP | intracellular | - | - | -
MNXR24365_i | H2O + dATP + an oxidized flavodoxin ⇌ ATP + a reduced flavodoxin | intracellular | - | - | -
MNXR24363_i | H2O + dCTP(3-) + an oxidized flavodoxin ⇌ a reduced flavodoxin + CTP(3-) | intracellular | - | - | -
MNXR24364_i | H2O + an oxidized flavodoxin + dUTP(3-) ⇌ UTP (3-) + a reduced flavodoxin | intracellular | - | - | -
MNXR20356_i | H(+) + an oxidized flavodoxin + NADPH ⇌ a reduced flavodoxin + NADP(+) | intracellular | 1.18.1.2 | MetaCyc_GIYO_182_MONOMER | -
MNXR35716_i: NADPH2:quinone oxidoreductase | a quinone + NADPH ⇌ NADP(+) + semiquinone | intracellular | 1.6.5.5 | MetaCyc_GIYO_4139_MONOMER or MetaCyc_GIYO_5166_MONOMER or MetaCyc_GIYO_1282_MONOMER or MetaCyc_GIYO_1746_MONOMER or MetaCyc_GIYO_2237_MONOMER or MetaCyc_GIYO_2274_MONOMER or MetaCyc_GIYO_5859_MONOMER | -
MNXR32099_i | H(+) + NADPH + precorrin-6A ⇌ NADP(+) + precorrin-6B | intracellular | 1.3.1.54 | MetaCyc_GIYO_1677_MONOMER | -
MNXR3146_i | H(+) + (S)-2-hydroxy-2-ethyl-3-oxobutanoate + NADPH ⇌ (2R,3R)-2,3-dihydroxy-3-methylpentanoate + NADP(+) | intracellular | 1.1.1.86 | MetaCyc_GIYO_2247_MONOMER | -
MNXR1609_i: 2-dehydro-D-gluconate:NADP+ 2-oxidoreductase | H(+) + NADPH + 2,5-didehydro-D-gluconate ⇌ NADP(+) + 2-dehydro-D-gluconate | intracellular | 1.1.1.274 | MetaCyc_GIYO_2494_MONOMER | -
MNXR56657_i: D-Gluconate:acceptor 2-oxidoreductase | AH2 + 2-dehydro-D-gluconate ⇌ D-gluconate + an oxidized electron acceptor | intracellular | 1.1.99.3 | MetaCyc_GIYO_4121_MONOMER or MetaCyc_GIYO_4122_MONOMER | -
MNXR62671_i | AH2 + 3-oxocholest-4,24-dien-26-oyl-CoA ⇌ 3-oxocholest-4-en-26-oyl-CoA + an oxidized electron acceptor | intracellular | 1.3.99.- | - | -
MNXR62670_i | 2 H(+) + 3-oxocholest-4-en-26-oate + CoA + ATP ⇌ diphosphate(3-) + AMP + 3-oxocholest-4-en-26-oyl-CoA | intracellular | 6.2.1.3 | MetaCyc_GIYO_5309_MONOMER or MetaCyc_GIYO_390_MONOMER or MetaCyc_GIYO_772_MONOMER or MetaCyc_GIYO_1519_MONOMER or MetaCyc_GIYO_3155_MONOMER or MetaCyc_GIYO_6132_MONOMER | -
MNXR3900_i | H2O + dATP ⇌ H(+) + diphosphate(3-) + dAMP | intracellular | 3.6.1.- | MetaCyc_GIYO_2684_MONOMER | -
MNXR61858_i | diphosphate(3-) + AMP + a 2,3,4-saturated fatty acyl CoA ⇌ CoA + ATP + a 2,3,4-saturated fatty acid | intracellular | 6.2.1.3 | MetaCyc_GIYO_1874_MONOMER or MetaCyc_GIYO_5309_MONOMER or MetaCyc_GIYO_390_MONOMER or MetaCyc_GIYO_772_MONOMER or MetaCyc_GIYO_1519_MONOMER or MetaCyc_GIYO_3155_MONOMER or MetaCyc_GIYO_6132_MONOMER | -
MNXR2015_i | diphosphate(3-) + AMP + linoleoyl-CoA(4-) ⇌ CoA + linoleate + ATP | intracellular | 6.2.1.3 | MetaCyc_GIYO_5309_MONOMER or MetaCyc_GIYO_390_MONOMER or MetaCyc_GIYO_772_MONOMER or MetaCyc_GIYO_1519_MONOMER or MetaCyc_GIYO_3155_MONOMER or MetaCyc_GIYO_6132_MONOMER | -
MNXR2010_i | diphosphate(3-) + AMP + oleoyl-CoA(4-) ⇌ CoA + ATP + oleate | intracellular | 6.2.1.3 | MetaCyc_GIYO_5309_MONOMER or MetaCyc_GIYO_390_MONOMER or MetaCyc_GIYO_772_MONOMER or MetaCyc_GIYO_1519_MONOMER or MetaCyc_GIYO_3155_MONOMER or MetaCyc_GIYO_6132_MONOMER | -
MNXR22988_i | diphosphate(3-) + AMP + acyl-CoA ⇌ CoA + ATP + oleate | intracellular | 6.2.1.3 | MetaCyc_GIYO_1874_MONOMER or MetaCyc_GIYO_5309_MONOMER or MetaCyc_GIYO_390_MONOMER or MetaCyc_GIYO_772_MONOMER or MetaCyc_GIYO_1519_MONOMER or MetaCyc_GIYO_3155_MONOMER or MetaCyc_GIYO_6132_MONOMER | -
MNXR62631_i | H2O + a dietary all-trans-retinyl ester ⇌ oleate + all-trans-retinol | intracellular | 3.1.1.3 | MetaCyc_GIYO_3843_MONOMER or MetaCyc_GIYO_5150_MONOMER or MetaCyc_GIYO_1296_MONOMER | -
MNXR55353_i | diphosphate(3-) + (Z)-15-tetracosenoyl-CoA + AMP ⇌ CoA + ATP + nervonate | intracellular | 6.2.1.3 | MetaCyc_GIYO_5309_MONOMER or MetaCyc_GIYO_390_MONOMER or MetaCyc_GIYO_772_MONOMER or MetaCyc_GIYO_1519_MONOMER or MetaCyc_GIYO_3155_MONOMER or MetaCyc_GIYO_6132_MONOMER | -
MNXR62726_i | diphosphate(3-) + AMP + eicosapentaenoyl-CoA ⇌ CoA + all-cis-5,8,11,14,17-icosapentaenoate + ATP | intracellular | 6.2.1.3 | MetaCyc_GIYO_5309_MONOMER or MetaCyc_GIYO_390_MONOMER or MetaCyc_GIYO_772_MONOMER or MetaCyc_GIYO_1519_MONOMER or MetaCyc_GIYO_3155_MONOMER or MetaCyc_GIYO_6132_MONOMER | -
MNXR22341_i | diphosphate(3-) + AMP + 3-[(3aS,4S,7aS)-7a-methyl-1,5-dioxo-octahydro-1H-inden-4-yl]propanoyl-CoA ⇌ CoA + ATP + 9,17-dioxo-1,2,3,4,10,19-hexanorandrostan-5-oate | intracellular | 6.2.1.3 | MetaCyc_GIYO_5309_MONOMER or MetaCyc_GIYO_390_MONOMER or MetaCyc_GIYO_772_MONOMER or MetaCyc_GIYO_1519_MONOMER or MetaCyc_GIYO_3155_MONOMER or MetaCyc_GIYO_6132_MONOMER | -
MNXR14612_i | diphosphate(3-) + RNA ⇌ RNA + ribonucleoside triphosphate | intracellular | 2.7.7.48, 2.7.7.6 | MetaCyc_GIYO_2977_MONOMER or MetaCyc_GIYO_3010_MONOMER or MetaCyc_GIYO_3011_MONOMER or MetaCyc_GIYO_2802_MONOMER | -
MNXR17217_i | RNA + ribonucleoside diphosphate ⇌ RNA + phosphate | intracellular | 2.7.7.56, 2.7.7.8 | MetaCyc_GIYO_833_MONOMER or MetaCyc_GIYO_2238_MONOMER | -
MNXR61663_i | RNA + H2O ⇌ a 3' phosphooligonucleotide + a 3'-phosphomononucleotide | intracellular | 3.1.27.3, 3.1.27.4 | MetaCyc_GIYO_484_MONOMER | -
MNXR61660_i | RNA + H2O ⇌ a 3' phosphooligonucleotide + nucleoside 3'-phosphate | intracellular | 3.1.27.1, 3.1.27.5 | MetaCyc_GIYO_1048_MONOMER or MetaCyc_GIYO_2285_MONOMER | -
MNXR56468_i: Nucleoside-2',3'-cyclic-phosphate 3'-nucleotidohydrolase | H2O + a nucleoside 2',3'-cyclic phosphate ⇌ H(+) + nucleoside 3'-phosphate | intracellular | 3.1.4.16 | MetaCyc_GIYO_2850_MONOMER | -
MNXR8314_i: ATP:nucleoside-diphosphate phosphotransferase | H(+) + ATP + ribonucleoside diphosphate ⇌ ribonucleoside triphosphate + ADP | intracellular | 2.7.4.6 | MetaCyc_GIYO_1781_MONOMER | -
MNXR36946_i | H2O + ribonucleoside triphosphate ⇌ H(+) + diphosphate(3-) + a nucleoside monophosphate | intracellular | 3.6.1.19 | MetaCyc_GIYO_553_MONOMER or MetaCyc_GIYO_1009_MONOMER or MetaCyc_GIYO_1330_MONOMER or MetaCyc_GIYO_2724_MONOMER | -
MNXR61637_i | H2O + single-stranded DNA ⇌ a single-stranded oligodeoxyribonucleotide + a nucleoside monophosphate | intracellular | 3.1.11.6 | MetaCyc_GIYO_3692_MONOMER or MetaCyc_GIYO_2506_MONOMER | -
MNXR61639_i | H2O + oligonucleotide ⇌ a nucleoside monophosphate | intracellular | 3.1.13.3 | MetaCyc_GIYO_1014_MONOMER | -
MNXR38001_i | a tRNA precursor with a 5' extension and a short 3' extension ⇌ a tRNA precursor with a 5' extension + a nucleoside monophosphate | intracellular | 3.1.13.5 | - | -
MNXR37999_i | ribonucleoside diphosphate + a tRNA precursor with a 5' extension ⇌ a tRNA precursor with a 5' extension and a short 3' extension + phosphate | intracellular | 2.7.7.56 | MetaCyc_GIYO_833_MONOMER | -
MNXR19665_i | a tRNA precursor with a 5' extension and a short 3' extension ⇌ a single-stranded RNA + a tRNA precursor with a short 3' extension | intracellular | 3.1.26.5 | MetaCyc_GIYO_1048_MONOMER or MetaCyc_GIYO_2285_MONOMER or MetaCyc_GIYO_72_MONOMER | -
MNXR24308_i | a tRNA precursor with a 5' extension ⇌ a single-stranded RNA + an uncharged tRNA | intracellular | 3.1.26.5 | MetaCyc_GIYO_1048_MONOMER or MetaCyc_GIYO_2285_MONOMER or MetaCyc_GIYO_72_MONOMER | -
MNXR61664_i | messenger RNA ⇌ 2 a single-stranded RNA | intracellular | 3.1.26.-, 3.1.27.6 | MetaCyc_GIYO_4847_MONOMER | -
MNXR63952_i | rRNA ⇌ 2 a single-stranded RNA | intracellular | 3.1.27.6 | MetaCyc_GIYO_4847_MONOMER | -
MNXR24326_i | 23S rRNA ⇌ 2 a single-stranded RNA | intracellular | 3.1.27.6 | MetaCyc_GIYO_4847_MONOMER | -
MNXR19663_i | RNase III mRNA processing substrate ⇌ RNase III processing product mRNA + 2 a single-stranded RNA | intracellular | 3.1.26.3 | MetaCyc_GIYO_1048_MONOMER or MetaCyc_GIYO_1071_MONOMER or MetaCyc_GIYO_2285_MONOMER | -